A KEGG organism pathway
Organism: Labeo rohita (rohu) (Eukaryotes > Animals > Fishes > Cypriniformes)
Genes are placed on KEGG's reference pathway by orthology. The organism may not use every step.

Genes:
* pold3 (127151948): DNA polymerase delta subunit 3 [K03504]
* rfc2 (127152964): replication factor C subunit 2 [K10755]
* mlh3 (127154835): DNA mismatch repair protein Mlh3 isoform X1 [K08739]
* pold1 (127163511): DNA polymerase delta catalytic subunit [K02327; EC 2.7.7.7]
* ssbp1 (127163737): single-stranded DNA-binding protein, mitochondrial [K03111]
* msh3 (127164802): DNA mismatch repair protein Msh3 [K08736]
* rfc5 (127166017): replication factor C subunit 5 [K10756]
* pold4 (127167069): DNA polymerase delta subunit 4 [K03505]
* pold2 (127169233): DNA polymerase delta subunit 2 [K02328]
* rfc1 (127170648): replication factor C subunit 1 isoform X1 [K10754]
* pcna (127171883): proliferating cell nuclear antigen [K04802]
* rfc3 (127172272): replication factor C subunit 3 [K10756]
* rfc4 (127172878): replication factor C subunit 4 [K10755]
* msh2 (127173900): DNA mismatch repair protein Msh2 [K08735]
* pms2 (127174131): mismatch repair endonuclease PMS2 [K10858]
* msh6 (127175257): DNA mismatch repair protein Msh6 [K08737]
* mlh1 (127175320): DNA mismatch repair protein Mlh1 [K08734]
* lig1 (127177098): DNA ligase 1 [K10747; EC 6.5.1.1, 6.5.1.6, 6.5.1.7]
* rpa1 (127177532): replication protein A 70 kDa DNA-binding subunit [K07466]
* rpa2 (127178669): replication protein A 32 kDa subunit isoform X1 [K10739]
* exo1 (127179345): exonuclease 1 isoform X1 [K10746; EC 3.1.-.-]
* rpa3 (127181619): replication protein A 14 kDa subunit [K10740]

The pathway described above: Mismatch repair - Labeo rohita (rohu)
KEGG pathway lroh03430
Class: Genetic Information Processing > Replication and repair

DNA mismatch repair (MMR) is a highly conserved biological pathway that plays a key role in maintaining genomic stability. MMR corrects DNA mismatches generated during DNA replication, thereby preventing mutations from becoming permanent in dividing cells. MMR also suppresses homologous recombination and was recently shown to play a role in DNA damage signaling. Defects in MMR are associated with genome-wide instability, predisposition to certain types of cancer including HNPCC, resistance to certain chemotherapeutic agents, and abnormalities in meiosis and sterility in mammalian systems. The Escherichia coli MMR pathway has been extensively studied and is well characterized. In E. coli, the mismatch-activated MutS-MutL-ATP complex licenses MutH to incise the nearest unmethylated GATC sequence. UvrD and an exonuclease generate a gap. This gap is filled by pol III and DNA ligase. The GATC sites are then methylated by Dam. Several human MMR proteins have been identified based on their homology to E. coli MMR proteins. These include human homologs of MutS and MutL. Although E. coli MutS and MutL proteins are homodimers, human MutS and MutL homologs are heterodimers. The role of hemimethylated dGATC sites as a signal for strand discrimination is not conserved from E. coli to human. Human MMR is presumed to be nick-directed in vivo, and is thought to discriminate daughter and template strands using a strand-specific nick.
